Organism: Gordonia iterans. Proteins placed by automatic annotation (unreviewed entries).

Sub-pathway: ppGpp from GTP
Step 1 of 2: GTP diphosphokinase (EC 2.7.6.5). Genes: C6V83_10185 (A0A2S0KG27)
  GTP + ATP = guanosine 3'-diphosphate 5'-triphosphate + AMP [RHEA:22088]

Pathway: ppGpp biosynthesis (purine metabolism) in Gordonia iterans.
